Tetrahydrofolate biosynthesis in Thauera humireducens

Class: Cofactor biosynthesis. Proteins placed by automatic annotation (unreviewed entries).

Sub-pathway: 7,8-dihydrofolate from 2-amino-4-hydroxy-6-hydroxymethyl-7,8-dihydropteridine diphosphate and 4-aminobenzoate
Step 1 of 2: dihydropteroate synthase (EC 2.5.1.15). Genes: AC731_003645 (A0A140IED5)
  (7,8-dihydropterin-6-yl)methyl diphosphate + 4-aminobenzoate = 7,8-dihydropteroate + diphosphate [RHEA:19949]
Step 2 of 2: tetrahydrofolate synthase (EC 6.3.2.17); dihydrofolate synthase (EC 6.3.2.12). Genes: AC731_000765 (A0A140ICY4)
  (6S)-5,6,7,8-tetrahydrofolyl-(gamma-L-Glu)(n) + L-glutamate + ATP = (6S)-5,6,7,8-tetrahydrofolyl-(gamma-L-Glu)(n+1) + ADP + phosphate + H(+) [RHEA:10580]
  7,8-dihydropteroate + L-glutamate + ATP = 7,8-dihydrofolate + ADP + phosphate + H(+) [RHEA:23584]
  10-formyltetrahydrofolyl-(gamma-L-Glu)(n) + L-glutamate + ATP = 10-formyltetrahydrofolyl-(gamma-L-Glu)(n+1) + ADP + phosphate + H(+) [RHEA:51904]
  (6R)-5,10-methylenetetrahydrofolyl-(gamma-L-Glu)(n) + L-glutamate + ATP = (6R)-5,10-methylenetetrahydrofolyl-(gamma-L-Glu)(n+1) + ADP + phosphate + H(+) [RHEA:51912]

Sub-pathway: 5,6,7,8-tetrahydrofolate from 7,8-dihydrofolate
Step 1 of 1: dihydrofolate reductase (EC 1.5.1.3). Genes: AC731_010535 (A0A127K5X0)
  (6S)-5,6,7,8-tetrahydrofolate + NADP(+) = 7,8-dihydrofolate + NADPH + H(+) [RHEA:15009]

Not placed at a step:
Other members. Genes: AC731_009235 (A0A127K580)
